Ectoine biosynthesis in Rhodococcus wratislaviensis NBRC 100605

Class: Amine and polyamine biosynthesis. Proteins placed by automatic annotation (unreviewed entries).

Sub-pathway: L-ectoine from L-aspartate 4-semialdehyde
Step 1 of 3: diaminobutyrate--2-oxoglutarate transaminase (EC 2.6.1.76). Genes: ectB (RW1_002_00350, X0PJK8)
  L-2,4-diaminobutanoate + 2-oxoglutarate = L-aspartate 4-semialdehyde + L-glutamate [RHEA:11160]
Step 2 of 3: diaminobutyrate acetyltransferase (EC 2.3.1.178). Genes: ectA (RW1_002_00360, X0PJE5)
  L-2,4-diaminobutanoate + acetyl-CoA = (2S)-4-acetamido-2-aminobutanoate + CoA + H(+) [RHEA:16901]
Step 3 of 3: ectoine synthase (EC 4.2.1.108). Genes: ectC (RW1_002_00340, X0PVY2)
  (2S)-4-acetamido-2-aminobutanoate = L-ectoine + H2O [RHEA:17281]
